# Mismatch repair - Perognathus longimembris pacificus (Pacific pocket mouse)
KEGG pathway plop03430
Organism: Perognathus longimembris pacificus (Pacific pocket mouse) (Eukaryotes > Animals > Mammals > Rodents)
The steps and any description are KEGG's general ones. This genome's genes are matched to them by orthology.
Class: Genetic Information Processing > Replication and repair

DNA mismatch repair (MMR) is a highly conserved biological pathway that plays a key role in maintaining genomic stability. MMR corrects DNA mismatches generated during DNA replication, thereby preventing mutations from becoming permanent in dividing cells. MMR also suppresses homologous recombination and was recently shown to play a role in DNA damage signaling. Defects in MMR are associated with genome-wide instability, predisposition to certain types of cancer including HNPCC, resistance to certain chemotherapeutic agents, and abnormalities in meiosis and sterility in mammalian systems. The Escherichia coli MMR pathway has been extensively studied and is well characterized. In E. coli, the mismatch-activated MutS-MutL-ATP complex licenses MutH to incise the nearest unmethylated GATC sequence. UvrD and an exonuclease generate a gap. This gap is filled by pol III and DNA ligase. The GATC sites are then methylated by Dam. Several human MMR proteins have been identified based on their homology to E. coli MMR proteins. These include human homologs of MutS and MutL. Although E. coli MutS and MutL proteins are homodimers, human MutS and MutL homologs are heterodimers. The role of hemimethylated dGATC sites as a signal for strand discrimination is not conserved from E. coli to human. Human MMR is presumed to be nick-directed in vivo, and is thought to discriminate daughter and template strands using a strand-specific nick.

Genes:
Pold1 (125338510): DNA polymerase delta subunit 1 [K02327; EC 2.7.7.7]
Pold2 (125346608): DNA polymerase delta subunit 2 [K02328]
Ssbp1 (125347235): single-stranded DNA-binding protein, mitochondrial [K03111]
125363412: single-stranded DNA-binding protein, mitochondrial-like [K03111]
Pold3 (125361625): DNA polymerase delta subunit 3 [K03504]
Pold4 (125361347): DNA polymerase delta subunit 4 [K03505]
Pcna (125353285): proliferating cell nuclear antigen [K04802]
Rpa1 (125365417): replication protein A 70 kDa DNA-binding subunit [K07466]
Mlh1 (125353166): DNA mismatch repair protein MLH1 [K08734]
Msh2 (125356467): DNA mismatch repair protein MSH2 [K08735]
Msh3 (125339816): DNA mismatch repair protein MSH3 [K08736]
Msh6 (125356465): DNA mismatch repair protein MSH6 [K08737]
Mlh3 (125362899): DNA mismatch repair protein MLH3 [K08739]
Rpa2 (125354801): replication factor A2 [K10739]
Rpa3 (125345846): replication factor A3 [K10740]
125345311: exonuclease 1 [K10746; EC 3.1.-.-]
Exo1 (125359253): exonuclease 1 [K10746; EC 3.1.-.-]
Lig1 (125368356): DNA ligase 1 [K10747; EC 6.5.1.1, 6.5.1.6, 6.5.1.7]
Rfc1 (125364420): replication factor C subunit 1 [K10754]
Rfc4 (125351898): replication factor C subunit 4 [K10755]
Rfc2 (125368450): replication factor C subunit 2 [K10755]
Rfc5 (125347734): replication factor C subunit 5 [K10756]
Rfc3 (125348354): replication factor C subunit 3 [K10756]
Pms2 (125366753): DNA mismatch repair protein PMS2 [K10858]
